Galactose metabolism in Lingula anatina

Class: Carbohydrate metabolism. Proteins placed by automatic annotation (unreviewed entries).

Member: aldose 1-epimerase (EC 5.1.3.3). Genes: LOC106150697 (A0A1S3H0U3), LOC106160988 (A0A1S3I4R6)
  alpha-D-glucose = beta-D-glucose [RHEA:10264]
  alpha-D-galactose = beta-D-galactose [RHEA:28675]
Member: UDP-glucose--hexose-1-phosphate uridylyltransferase (EC 2.7.7.12). Genes: LOC106168962 (A0A1S3IZR2)
  alpha-D-galactose 1-phosphate + UDP-alpha-D-glucose = alpha-D-glucose 1-phosphate + UDP-alpha-D-galactose [RHEA:13989]
Member: UDP-glucose 4-epimerase (EC 5.1.3.2); UDP-N-acetylglucosamine 4-epimerase (EC 5.1.3.7). Genes: LOC106170386 (A0A1S3I3Z2)
  UDP-alpha-D-glucose = UDP-alpha-D-galactose [RHEA:22168]
  UDP-N-acetyl-alpha-D-glucosamine = UDP-N-acetyl-alpha-D-galactosamine [RHEA:20517]
Member: aldose 1-epimerase (EC 5.1.3.3). Genes: LOC106161882 (A0A1S3IAH5), LOC106170560 (A0A1S3J6M8), LOC106173781 (A0A1S3JKP0)
  alpha-D-galactose = beta-D-galactose [RHEA:28675]
